MapMan bin: Cell cycle organisation > mitosis and meiosis > meiotic recombination > meiotic crossover > class II interference-insensitive crossover pathway > MUS81-dependent pathway > MUS81-EME1 Holliday junction cleavage heterodimer > component EME1
Species: Anthoceros agrestis
Database: MapMan bin assignment (PLAZA 5.0)
Identifier: 13.3.5.5.2.1.1.2
Parent bin: Cell cycle organisation > mitosis and meiosis > meiotic recombination > meiotic crossover > class II interference-insensitive crossover pathway > MUS81-dependent pathway > MUS81-EME1 Holliday junction cleavage heterodimer

Genes assigned to this bin (1):
- AagrBONN_evm.TU.Sc2ySwM_228.2963
